Pyridoxal 5'-phosphate salvage in Aquimonas voraii

Class: Cofactor metabolism. Proteins placed by automatic annotation (unreviewed entries).

Sub-pathway: pyridoxal 5'-phosphate from pyridoxine 5'-phosphate
Step 1 of 1: pyridoxal 5'-phosphate synthase (EC 1.4.3.5). Genes: pdxH (SAMN04488509_101293, A0A1G6S610)
  pyridoxine 5'-phosphate + O2 = pyridoxal 5'-phosphate + H2O2 [RHEA:15149]
  pyridoxamine 5'-phosphate + O2 + H2O = pyridoxal 5'-phosphate + H2O2 + NH4(+) [RHEA:15817]
